Organism: Saccharothrix carnea. Proteins placed by automatic annotation (unreviewed entries).

Sub-pathway: (S)-malate from isocitrate
Step 2 of 2: malate synthase (EC 2.3.3.9). Genes: B0I31_101439 (A0A2P8IIC7)
  glyoxylate + acetyl-CoA + H2O = (S)-malate + CoA + H(+) [RHEA:18181]

Pathway: glyoxylate cycle (carbohydrate metabolism) in Saccharothrix carnea.
